Pathway: Ribosome - Carassius gibelio (silver crucian carp) (part 2 of 25)
KEGG pathway cgib03010
Organism: Carassius gibelio (silver crucian carp) (Eukaryotes > Animals > Fishes > Cypriniformes)
Derived from the reference map by orthology, which does not show that the pathway is active here.

## Genes
  127945219: 5S ribosomal RNA [K01981]
  127945316: 5S ribosomal RNA [K01981]
  127945424: 5S ribosomal RNA [K01981]
  127945532: 5S ribosomal RNA [K01981]
  127945647: 5S ribosomal RNA [K01981]
  127947503: 5S ribosomal RNA [K01981]
  127947504: 5S ribosomal RNA [K01981]
  127947505: 5S ribosomal RNA [K01981]
  127947506: 5S ribosomal RNA [K01981]
  127947507: 5S ribosomal RNA [K01981]
  127947508: 5S ribosomal RNA [K01981]
  127947509: 5S ribosomal RNA [K01981]
  127947510: 5S ribosomal RNA [K01981]
  127947511: 5S ribosomal RNA [K01981]
  127947512: 5S ribosomal RNA [K01981]
  127947513: 5S ribosomal RNA [K01981]
  127947514: 5S ribosomal RNA [K01981]
  127947515: 5S ribosomal RNA [K01981]
  127947516: 5S ribosomal RNA [K01981]
  127947517: 5S ribosomal RNA [K01981]
  127947518: 5S ribosomal RNA [K01981]
  127947519: 5S ribosomal RNA [K01981]
  127947520: 5S ribosomal RNA [K01981]
  127947521: 5S ribosomal RNA [K01981]
  127947522: 5S ribosomal RNA [K01981]
  127947523: 5S ribosomal RNA [K01981]
  127947524: 5S ribosomal RNA [K01981]
  127947525: 5S ribosomal RNA [K01981]
  127947526: 5S ribosomal RNA [K01981]
  127947527: 5S ribosomal RNA [K01981]
  127947528: 5S ribosomal RNA [K01981]
  127947529: 5S ribosomal RNA [K01981]
  127947530: 5S ribosomal RNA [K01981]
  127947531: 5S ribosomal RNA [K01981]
  127947532: 5S ribosomal RNA [K01981]
  127947533: 5S ribosomal RNA [K01981]
  127947534: 5S ribosomal RNA [K01981]
  127947535: 5S ribosomal RNA [K01981]
  127947536: 5S ribosomal RNA [K01981]
  127947537: 5S ribosomal RNA [K01981]
  127947538: 5S ribosomal RNA [K01981]
  127947539: 5S ribosomal RNA [K01981]
  127947541: 5S ribosomal RNA [K01981]
  127947542: 5S ribosomal RNA [K01981]
  127947543: 5S ribosomal RNA [K01981]
  127947546: 5S ribosomal RNA [K01981]
  127947547: 5S ribosomal RNA [K01981]
  127947548: 5S ribosomal RNA [K01981]
  127947549: 5S ribosomal RNA [K01981]
  127947550: 5S ribosomal RNA [K01981]
  127947551: 5S ribosomal RNA [K01981]
  127947552: 5S ribosomal RNA [K01981]
  127947553: 5S ribosomal RNA [K01981]
  127947554: 5S ribosomal RNA [K01981]
  127947555: 5S ribosomal RNA [K01981]
  127947556: 5S ribosomal RNA [K01981]
  127947557: 5S ribosomal RNA [K01981]
  127947558: 5S ribosomal RNA [K01981]
  127947559: 5S ribosomal RNA [K01981]
  127947560: 5S ribosomal RNA [K01981]
  127947561: 5S ribosomal RNA [K01981]
  127947562: 5S ribosomal RNA [K01981]
  127947563: 5S ribosomal RNA [K01981]
  127947564: 5S ribosomal RNA [K01981]
  127947565: 5S ribosomal RNA [K01981]
  127947566: 5S ribosomal RNA [K01981]
  127947567: 5S ribosomal RNA [K01981]
  127947568: 5S ribosomal RNA [K01981]
  127947569: 5S ribosomal RNA [K01981]
  127947570: 5S ribosomal RNA [K01981]
  127947571: 5S ribosomal RNA [K01981]
  127947572: 5S ribosomal RNA [K01981]
  127947573: 5S ribosomal RNA [K01981]
  127947574: 5S ribosomal RNA [K01981]
  127947575: 5S ribosomal RNA [K01981]
  127947577: 5S ribosomal RNA [K01981]
  127947578: 5S ribosomal RNA [K01981]
  127947579: 5S ribosomal RNA [K01981]
  127947580: 5S ribosomal RNA [K01981]
  127947581: 5S ribosomal RNA [K01981]
  127947582: 5S ribosomal RNA [K01981]
  127947583: 5S ribosomal RNA [K01981]
  127947584: 5S ribosomal RNA [K01981]
  127947585: 5S ribosomal RNA [K01981]
  127947586: 5S ribosomal RNA [K01981]
  127947587: 5S ribosomal RNA [K01981]
  127947588: 5S ribosomal RNA [K01981]
  127947589: 5S ribosomal RNA [K01981]
  127947590: 5S ribosomal RNA [K01981]
  127947591: 5S ribosomal RNA [K01981]
  127947593: 5S ribosomal RNA [K01981]
  127947594: 5S ribosomal RNA [K01981]
  127947595: 5S ribosomal RNA [K01981]
  127947596: 5S ribosomal RNA [K01981]
  127947597: 5S ribosomal RNA [K01981]
  127947598: 5S ribosomal RNA [K01981]
  127947599: 5S ribosomal RNA [K01981]
  127947600: 5S ribosomal RNA [K01981]
  127947601: 5S ribosomal RNA [K01981]
  127947602: 5S ribosomal RNA [K01981]
  127947603: 5S ribosomal RNA [K01981]
  127947604: 5S ribosomal RNA [K01981]
  127947605: 5S ribosomal RNA [K01981]
  127947606: 5S ribosomal RNA [K01981]
  127947607: 5S ribosomal RNA [K01981]
  127947608: 5S ribosomal RNA [K01981]
  127947609: 5S ribosomal RNA [K01981]
  127947610: 5S ribosomal RNA [K01981]
  127947611: 5S ribosomal RNA [K01981]
  127947612: 5S ribosomal RNA [K01981]
  127947613: 5S ribosomal RNA [K01981]
  127947614: 5S ribosomal RNA [K01981]
  127947615: 5S ribosomal RNA [K01981]
  127947616: 5S ribosomal RNA [K01981]
  127947617: 5S ribosomal RNA [K01981]
  127947618: 5S ribosomal RNA [K01981]
  127947619: 5S ribosomal RNA [K01981]
  127947620: 5S ribosomal RNA [K01981]
  127947621: 5S ribosomal RNA [K01981]
  127947622: 5S ribosomal RNA [K01981]
  127947623: 5S ribosomal RNA [K01981]
  127947624: 5S ribosomal RNA [K01981]
  127947625: 5S ribosomal RNA [K01981]
  127947626: 5S ribosomal RNA [K01981]
  127947627: 5S ribosomal RNA [K01981]
  127947628: 5S ribosomal RNA [K01981]
  127947629: 5S ribosomal RNA [K01981]
  127947630: 5S ribosomal RNA [K01981]
  127947631: 5S ribosomal RNA [K01981]
  127947632: 5S ribosomal RNA [K01981]
  127947634: 5S ribosomal RNA [K01981]
  127947635: 5S ribosomal RNA [K01981]
  127947636: 5S ribosomal RNA [K01981]
  127947637: 5S ribosomal RNA [K01981]
  127947638: 5S ribosomal RNA [K01981]
  127947639: 5S ribosomal RNA [K01981]
  127947640: 5S ribosomal RNA [K01981]
  127947641: 5S ribosomal RNA [K01981]
  127947642: 5S ribosomal RNA [K01981]
  127947643: 5S ribosomal RNA [K01981]
  127947644: 5S ribosomal RNA [K01981]
  127947645: 5S ribosomal RNA [K01981]
  127947646: 5S ribosomal RNA [K01981]
  127947647: 5S ribosomal RNA [K01981]
  127947648: 5S ribosomal RNA [K01981]
  127947649: 5S ribosomal RNA [K01981]
  127947650: 5S ribosomal RNA [K01981]
  127947651: 5S ribosomal RNA [K01981]
  127947652: 5S ribosomal RNA [K01981]
  127947653: 5S ribosomal RNA [K01981]
  127947654: 5S ribosomal RNA [K01981]
  127947655: 5S ribosomal RNA [K01981]
  127947656: 5S ribosomal RNA [K01981]
  127947657: 5S ribosomal RNA [K01981]
  127947658: 5S ribosomal RNA [K01981]
  127947660: 5S ribosomal RNA [K01981]
  127947661: 5S ribosomal RNA [K01981]
  127947662: 5S ribosomal RNA [K01981]
  127947663: 5S ribosomal RNA [K01981]
  127947664: 5S ribosomal RNA [K01981]
  127947665: 5S ribosomal RNA [K01981]
  127947666: 5S ribosomal RNA [K01981]
  127947667: 5S ribosomal RNA [K01981]
  127947668: 5S ribosomal RNA [K01981]
  127947669: 5S ribosomal RNA [K01981]
  127947670: 5S ribosomal RNA [K01981]
  127947671: 5S ribosomal RNA [K01981]
  127947672: 5S ribosomal RNA [K01981]
  127947673: 5S ribosomal RNA [K01981]
  127947674: 5S ribosomal RNA [K01981]
  127947676: 5S ribosomal RNA [K01981]
  127947677: 5S ribosomal RNA [K01981]
  127947678: 5S ribosomal RNA [K01981]
  127947679: 5S ribosomal RNA [K01981]
  127947680: 5S ribosomal RNA [K01981]
  127947681: 5S ribosomal RNA [K01981]
  127947682: 5S ribosomal RNA [K01981]
  127947683: 5S ribosomal RNA [K01981]
  127947684: 5S ribosomal RNA [K01981]
  127947685: 5S ribosomal RNA [K01981]
  127947686: 5S ribosomal RNA [K01981]
  127947687: 5S ribosomal RNA [K01981]
  127947688: 5S ribosomal RNA [K01981]
  127947689: 5S ribosomal RNA [K01981]
  127947690: 5S ribosomal RNA [K01981]
  127947692: 5S ribosomal RNA [K01981]
  127947693: 5S ribosomal RNA [K01981]
  127947694: 5S ribosomal RNA [K01981]
  127947695: 5S ribosomal RNA [K01981]
  127947696: 5S ribosomal RNA [K01981]
  127947697: 5S ribosomal RNA [K01981]
  127947698: 5S ribosomal RNA [K01981]
  127947699: 5S ribosomal RNA [K01981]
  127947700: 5S ribosomal RNA [K01981]
  127947701: 5S ribosomal RNA [K01981]
  127947702: 5S ribosomal RNA [K01981]
  127947703: 5S ribosomal RNA [K01981]
  127947704: 5S ribosomal RNA [K01981]
  127947705: 5S ribosomal RNA [K01981]
  127947706: 5S ribosomal RNA [K01981]
  127947707: 5S ribosomal RNA [K01981]
  127947708: 5S ribosomal RNA [K01981]
  127947709: 5S ribosomal RNA [K01981]
  127947710: 5S ribosomal RNA [K01981]
  127947711: 5S ribosomal RNA [K01981]
  127947712: 5S ribosomal RNA [K01981]
  127947713: 5S ribosomal RNA [K01981]
  127947714: 5S ribosomal RNA [K01981]
  127947715: 5S ribosomal RNA [K01981]
  127947716: 5S ribosomal RNA [K01981]
  127947718: 5S ribosomal RNA [K01981]
  127947719: 5S ribosomal RNA [K01981]
  127947720: 5S ribosomal RNA [K01981]
  127947721: 5S ribosomal RNA [K01981]
  127947722: 5S ribosomal RNA [K01981]
  127947723: 5S ribosomal RNA [K01981]
  127947724: 5S ribosomal RNA [K01981]
  127947725: 5S ribosomal RNA [K01981]
  127947726: 5S ribosomal RNA [K01981]
  127947727: 5S ribosomal RNA [K01981]
  127947728: 5S ribosomal RNA [K01981]
  127947729: 5S ribosomal RNA [K01981]
  127947730: 5S ribosomal RNA [K01981]
  127947731: 5S ribosomal RNA [K01981]
  127947732: 5S ribosomal RNA [K01981]
  127947734: 5S ribosomal RNA [K01981]
  127947735: 5S ribosomal RNA [K01981]
  127947736: 5S ribosomal RNA [K01981]
  127947737: 5S ribosomal RNA [K01981]
  127947738: 5S ribosomal RNA [K01981]
  127947739: 5S ribosomal RNA [K01981]
  127947740: 5S ribosomal RNA [K01981]
  127947741: 5S ribosomal RNA [K01981]
  127947742: 5S ribosomal RNA [K01981]
  127947743: 5S ribosomal RNA [K01981]
  127947745: 5S ribosomal RNA [K01981]
  127947746: 5S ribosomal RNA [K01981]
  127947747: 5S ribosomal RNA [K01981]
  127947748: 5S ribosomal RNA [K01981]
  127947749: 5S ribosomal RNA [K01981]
  127947750: 5S ribosomal RNA [K01981]
  127947751: 5S ribosomal RNA [K01981]
  127947752: 5S ribosomal RNA [K01981]
  127947753: 5S ribosomal RNA [K01981]
  127947754: 5S ribosomal RNA [K01981]
  127947755: 5S ribosomal RNA [K01981]
  127947756: 5S ribosomal RNA [K01981]
  127947757: 5S ribosomal RNA [K01981]
  127947758: 5S ribosomal RNA [K01981]
  127947759: 5S ribosomal RNA [K01981]
  127947761: 5S ribosomal RNA [K01981]
  127947762: 5S ribosomal RNA [K01981]
  127947763: 5S ribosomal RNA [K01981]
  127947764: 5S ribosomal RNA [K01981]
  127947765: 5S ribosomal RNA [K01981]
  127947766: 5S ribosomal RNA [K01981]
  127947767: 5S ribosomal RNA [K01981]
  127947768: 5S ribosomal RNA [K01981]
  127947769: 5S ribosomal RNA [K01981]
  127947770: 5S ribosomal RNA [K01981]
  127947771: 5S ribosomal RNA [K01981]
  127947772: 5S ribosomal RNA [K01981]
  127947773: 5S ribosomal RNA [K01981]
  127947774: 5S ribosomal RNA [K01981]
  127947775: 5S ribosomal RNA [K01981]
  127947787: 5S ribosomal RNA [K01981]
  127947794: 5S ribosomal RNA [K01981]
  127947800: 5S ribosomal RNA [K01981]
  127947811: 5S ribosomal RNA [K01981]
  127947816: 5S ribosomal RNA [K01981]
  127947817: 5S ribosomal RNA [K01981]
  127947818: 5S ribosomal RNA [K01981]
  127947819: 5S ribosomal RNA [K01981]
  127947820: 5S ribosomal RNA [K01981]
  127947821: 5S ribosomal RNA [K01981]
  127947822: 5S ribosomal RNA [K01981]
  127947824: 5S ribosomal RNA [K01981]
  127947825: 5S ribosomal RNA [K01981]
  127947826: 5S ribosomal RNA [K01981]
  127947827: 5S ribosomal RNA [K01981]
  127947828: 5S ribosomal RNA [K01981]
  127947829: 5S ribosomal RNA [K01981]
  127947830: 5S ribosomal RNA [K01981]
  127947831: 5S ribosomal RNA [K01981]
  127947832: 5S ribosomal RNA [K01981]
  127947833: 5S ribosomal RNA [K01981]
  127947834: 5S ribosomal RNA [K01981]
  127947835: 5S ribosomal RNA [K01981]
  127947836: 5S ribosomal RNA [K01981]
  127947837: 5S ribosomal RNA [K01981]
  127947838: 5S ribosomal RNA [K01981]
  127947840: 5S ribosomal RNA [K01981]
  127947841: 5S ribosomal RNA [K01981]
  127947842: 5S ribosomal RNA [K01981]
  127947843: 5S ribosomal RNA [K01981]
  127947844: 5S ribosomal RNA [K01981]
  127947845: 5S ribosomal RNA [K01981]
  127947846: 5S ribosomal RNA [K01981]
  127947847: 5S ribosomal RNA [K01981]
  127947848: 5S ribosomal RNA [K01981]
  127947849: 5S ribosomal RNA [K01981]
  127947850: 5S ribosomal RNA [K01981]
  127947851: 5S ribosomal RNA [K01981]
  127947852: 5S ribosomal RNA [K01981]
  127947853: 5S ribosomal RNA [K01981]
  127947854: 5S ribosomal RNA [K01981]
  127947856: 5S ribosomal RNA [K01981]
  127947857: 5S ribosomal RNA [K01981]
  127947858: 5S ribosomal RNA [K01981]
  127947859: 5S ribosomal RNA [K01981]
  127947860: 5S ribosomal RNA [K01981]
  127947861: 5S ribosomal RNA [K01981]
  127947862: 5S ribosomal RNA [K01981]
  127947863: 5S ribosomal RNA [K01981]
  127947864: 5S ribosomal RNA [K01981]
  127947865: 5S ribosomal RNA [K01981]
  127947866: 5S ribosomal RNA [K01981]
  127947867: 5S ribosomal RNA [K01981]
  127947868: 5S ribosomal RNA [K01981]
  127947869: 5S ribosomal RNA [K01981]
  127947872: 5S ribosomal RNA [K01981]
  127947877: 5S ribosomal RNA [K01981]
  127947878: 5S ribosomal RNA [K01981]
  127947879: 5S ribosomal RNA [K01981]
  127947880: 5S ribosomal RNA [K01981]
  127947881: 5S ribosomal RNA [K01981]
  127947882: 5S ribosomal RNA [K01981]
  127947883: 5S ribosomal RNA [K01981]
  127947884: 5S ribosomal RNA [K01981]
  127947885: 5S ribosomal RNA [K01981]
  127947886: 5S ribosomal RNA [K01981]
  127947887: 5S ribosomal RNA [K01981]
  127947888: 5S ribosomal RNA [K01981]
  127947889: 5S ribosomal RNA [K01981]
  127947890: 5S ribosomal RNA [K01981]
  127947891: 5S ribosomal RNA [K01981]
  127947892: 5S ribosomal RNA [K01981]
  127947893: 5S ribosomal RNA [K01981]
  127947894: 5S ribosomal RNA [K01981]
  127947895: 5S ribosomal RNA [K01981]
  127947896: 5S ribosomal RNA [K01981]
  127947898: 5S ribosomal RNA [K01981]
  127947899: 5S ribosomal RNA [K01981]
  127947900: 5S ribosomal RNA [K01981]
  127947901: 5S ribosomal RNA [K01981]
  127947902: 5S ribosomal RNA [K01981]
  127947903: 5S ribosomal RNA [K01981]
  127947904: 5S ribosomal RNA [K01981]
  127947905: 5S ribosomal RNA [K01981]
  127947906: 5S ribosomal RNA [K01981]
  127947907: 5S ribosomal RNA [K01981]
  127947908: 5S ribosomal RNA [K01981]
  127947909: 5S ribosomal RNA [K01981]
  127947910: 5S ribosomal RNA [K01981]
  127947911: 5S ribosomal RNA [K01981]
  127947912: 5S ribosomal RNA [K01981]
  127947914: 5S ribosomal RNA [K01981]
  127947915: 5S ribosomal RNA [K01981]
  127947916: 5S ribosomal RNA [K01981]
  127947917: 5S ribosomal RNA [K01981]
  127947918: 5S ribosomal RNA [K01981]
  127947919: 5S ribosomal RNA [K01981]
  127947920: 5S ribosomal RNA [K01981]
  127947921: 5S ribosomal RNA [K01981]
  127947922: 5S ribosomal RNA [K01981]
  127947923: 5S ribosomal RNA [K01981]
  127947924: 5S ribosomal RNA [K01981]
  127947925: 5S ribosomal RNA [K01981]
  127947926: 5S ribosomal RNA [K01981]
  127947927: 5S ribosomal RNA [K01981]
  127947928: 5S ribosomal RNA [K01981]
  127947930: 5S ribosomal RNA [K01981]
  127947931: 5S ribosomal RNA [K01981]
  127947932: 5S ribosomal RNA [K01981]
  127947933: 5S ribosomal RNA [K01981]
  127947934: 5S ribosomal RNA [K01981]
  127947935: 5S ribosomal RNA [K01981]
  127947936: 5S ribosomal RNA [K01981]
  127947937: 5S ribosomal RNA [K01981]
  127947938: 5S ribosomal RNA [K01981]
  127947939: 5S ribosomal RNA [K01981]
  127947940: 5S ribosomal RNA [K01981]
  127947941: 5S ribosomal RNA [K01981]
  127947942: 5S ribosomal RNA [K01981]
  127947943: 5S ribosomal RNA [K01981]
  127947944: 5S ribosomal RNA [K01981]
  127947945: 5S ribosomal RNA [K01981]
  127947946: 5S ribosomal RNA [K01981]
  127947947: 5S ribosomal RNA [K01981]
  127947948: 5S ribosomal RNA [K01981]
  127947949: 5S ribosomal RNA [K01981]
  127947951: 5S ribosomal RNA [K01981]
  127947952: 5S ribosomal RNA [K01981]
  127947953: 5S ribosomal RNA [K01981]
  127947954: 5S ribosomal RNA [K01981]
  127947955: 5S ribosomal RNA [K01981]
  127947956: 5S ribosomal RNA [K01981]
  127947957: 5S ribosomal RNA [K01981]
  127947958: 5S ribosomal RNA [K01981]
  127947959: 5S ribosomal RNA [K01981]
  127947960: 5S ribosomal RNA [K01981]
  127947961: 5S ribosomal RNA [K01981]
  127947962: 5S ribosomal RNA [K01981]
  127947963: 5S ribosomal RNA [K01981]
  127947964: 5S ribosomal RNA [K01981]
  127947965: 5S ribosomal RNA [K01981]
  127947966: 5S ribosomal RNA [K01981]
  127947967: 5S ribosomal RNA [K01981]
  127947968: 5S ribosomal RNA [K01981]
  127947969: 5S ribosomal RNA [K01981]
  127947970: 5S ribosomal RNA [K01981]
  127947971: 5S ribosomal RNA [K01981]
  127947972: 5S ribosomal RNA [K01981]
  127947973: 5S ribosomal RNA [K01981]
  127947974: 5S ribosomal RNA [K01981]
  127947975: 5S ribosomal RNA [K01981]
  127947976: 5S ribosomal RNA [K01981]
  127947977: 5S ribosomal RNA [K01981]
  127947978: 5S ribosomal RNA [K01981]
  127947979: 5S ribosomal RNA [K01981]
  127947980: 5S ribosomal RNA [K01981]
  127947981: 5S ribosomal RNA [K01981]
  127947982: 5S ribosomal RNA [K01981]
  127947983: 5S ribosomal RNA [K01981]
  127947984: 5S ribosomal RNA [K01981]
  127947985: 5S ribosomal RNA [K01981]
  127947986: 5S ribosomal RNA [K01981]
  127947987: 5S ribosomal RNA [K01981]
  127947988: 5S ribosomal RNA [K01981]
  127947989: 5S ribosomal RNA [K01981]
  127947990: 5S ribosomal RNA [K01981]
  127947991: 5S ribosomal RNA [K01981]
  127947992: 5S ribosomal RNA [K01981]
  127947993: 5S ribosomal RNA [K01981]
  127947994: 5S ribosomal RNA [K01981]
  127947995: 5S ribosomal RNA [K01981]
  127947996: 5S ribosomal RNA [K01981]
  127947997: 5S ribosomal RNA [K01981]
  127947998: 5S ribosomal RNA [K01981]
  127947999: 5S ribosomal RNA [K01981]
  127948000: 5S ribosomal RNA [K01981]
  127948001: 5S ribosomal RNA [K01981]
  127948002: 5S ribosomal RNA [K01981]
  127948003: 5S ribosomal RNA [K01981]
  127948004: 5S ribosomal RNA [K01981]
  127948005: 5S ribosomal RNA [K01981]
  127948006: 5S ribosomal RNA [K01981]
  127948007: 5S ribosomal RNA [K01981]
  127948008: 5S ribosomal RNA [K01981]
  127948009: 5S ribosomal RNA [K01981]
  127948010: 5S ribosomal RNA [K01981]
  127948011: 5S ribosomal RNA [K01981]
  127948012: 5S ribosomal RNA [K01981]
  127948013: 5S ribosomal RNA [K01981]
  127948014: 5S ribosomal RNA [K01981]
  127948015: 5S ribosomal RNA [K01981]
  127948016: 5S ribosomal RNA [K01981]
  127948017: 5S ribosomal RNA [K01981]
  127948018: 5S ribosomal RNA [K01981]
  127948019: 5S ribosomal RNA [K01981]
  127948020: 5S ribosomal RNA [K01981]
  127948021: 5S ribosomal RNA [K01981]
  127948022: 5S ribosomal RNA [K01981]
  127948023: 5S ribosomal RNA [K01981]
  127948024: 5S ribosomal RNA [K01981]
  127948025: 5S ribosomal RNA [K01981]
  127948026: 5S ribosomal RNA [K01981]
  127948027: 5S ribosomal RNA [K01981]
  127948028: 5S ribosomal RNA [K01981]
  127948029: 5S ribosomal RNA [K01981]
  127948030: 5S ribosomal RNA [K01981]
  127948031: 5S ribosomal RNA [K01981]
  127948032: 5S ribosomal RNA [K01981]
  127948033: 5S ribosomal RNA [K01981]
  127948034: 5S ribosomal RNA [K01981]
  127948035: 5S ribosomal RNA [K01981]
  127948037: 5S ribosomal RNA [K01981]
  127948038: 5S ribosomal RNA [K01981]
  127948039: 5S ribosomal RNA [K01981]
  127948040: 5S ribosomal RNA [K01981]
  127948041: 5S ribosomal RNA [K01981]
  127948042: 5S ribosomal RNA [K01981]
  127948043: 5S ribosomal RNA [K01981]
  127948044: 5S ribosomal RNA [K01981]
  127948045: 5S ribosomal RNA [K01981]
  127948046: 5S ribosomal RNA [K01981]
  127948047: 5S ribosomal RNA [K01981]
  127948048: 5S ribosomal RNA [K01981]
  127948049: 5S ribosomal RNA [K01981]
  127948050: 5S ribosomal RNA [K01981]
  127948051: 5S ribosomal RNA [K01981]
  127948052: 5S ribosomal RNA [K01981]
  127948053: 5S ribosomal RNA [K01981]
  127948054: 5S ribosomal RNA [K01981]
  127948055: 5S ribosomal RNA [K01981]
  127948056: 5S ribosomal RNA [K01981]
  127948057: 5S ribosomal RNA [K01981]
  127948058: 5S ribosomal RNA [K01981]
  127948059: 5S ribosomal RNA [K01981]
  127948060: 5S ribosomal RNA [K01981]
  127948061: 5S ribosomal RNA [K01981]
  127948062: 5S ribosomal RNA [K01981]
  127948063: 5S ribosomal RNA [K01981]
  127948064: 5S ribosomal RNA [K01981]
  127948065: 5S ribosomal RNA [K01981]
  127948066: 5S ribosomal RNA [K01981]
  127948067: 5S ribosomal RNA [K01981]
  127948068: 5S ribosomal RNA [K01981]
  127948069: 5S ribosomal RNA [K01981]
  127948070: 5S ribosomal RNA [K01981]
  127948071: 5S ribosomal RNA [K01981]
  127948072: 5S ribosomal RNA [K01981]
  127948073: 5S ribosomal RNA [K01981]
  127948074: 5S ribosomal RNA [K01981]
  127948075: 5S ribosomal RNA [K01981]
  127948076: 5S ribosomal RNA [K01981]
  127948077: 5S ribosomal RNA [K01981]
  127948078: 5S ribosomal RNA [K01981]
  127948079: 5S ribosomal RNA [K01981]
  127948080: 5S ribosomal RNA [K01981]
  127948081: 5S ribosomal RNA [K01981]
  127948082: 5S ribosomal RNA [K01981]
  127948083: 5S ribosomal RNA [K01981]
  127948084: 5S ribosomal RNA [K01981]
  127948085: 5S ribosomal RNA [K01981]
  127948086: 5S ribosomal RNA [K01981]
  127948087: 5S ribosomal RNA [K01981]
  127948088: 5S ribosomal RNA [K01981]
  127948089: 5S ribosomal RNA [K01981]
  127948090: 5S ribosomal RNA [K01981]
  127948091: 5S ribosomal RNA [K01981]
  127948093: 5S ribosomal RNA [K01981]
  127948094: 5S ribosomal RNA [K01981]
  127948095: 5S ribosomal RNA [K01981]
  127948096: 5S ribosomal RNA [K01981]
  127948097: 5S ribosomal RNA [K01981]
  127948098: 5S ribosomal RNA [K01981]
  127948099: 5S ribosomal RNA [K01981]
  127948100: 5S ribosomal RNA [K01981]
  127948101: 5S ribosomal RNA [K01981]
  127948102: 5S ribosomal RNA [K01981]
  127948103: 5S ribosomal RNA [K01981]
  127948104: 5S ribosomal RNA [K01981]
  127948105: 5S ribosomal RNA [K01981]
  127948106: 5S ribosomal RNA [K01981]
  127948107: 5S ribosomal RNA [K01981]
  127948109: 5S ribosomal RNA [K01981]
  127948110: 5S ribosomal RNA [K01981]
  127948111: 5S ribosomal RNA [K01981]
  127948112: 5S ribosomal RNA [K01981]
  127948113: 5S ribosomal RNA [K01981]
  127948114: 5S ribosomal RNA [K01981]
  127948115: 5S ribosomal RNA [K01981]
  127948116: 5S ribosomal RNA [K01981]
  127948117: 5S ribosomal RNA [K01981]
  127948118: 5S ribosomal RNA [K01981]
  127948119: 5S ribosomal RNA [K01981]
  127948120: 5S ribosomal RNA [K01981]
  127948121: 5S ribosomal RNA [K01981]
  127948122: 5S ribosomal RNA [K01981]
  127948123: 5S ribosomal RNA [K01981]
  127948125: 5S ribosomal RNA [K01981]
  127948126: 5S ribosomal RNA [K01981]
  127948127: 5S ribosomal RNA [K01981]
  127948128: 5S ribosomal RNA [K01981]
  127948129: 5S ribosomal RNA [K01981]
  127948130: 5S ribosomal RNA [K01981]
  127948131: 5S ribosomal RNA [K01981]
  127948132: 5S ribosomal RNA [K01981]
  127948133: 5S ribosomal RNA [K01981]
  127948134: 5S ribosomal RNA [K01981]
  127948135: 5S ribosomal RNA [K01981]
  127948136: 5S ribosomal RNA [K01981]
  127948137: 5S ribosomal RNA [K01981]
  127948138: 5S ribosomal RNA [K01981]
  127948139: 5S ribosomal RNA [K01981]
  127948141: 5S ribosomal RNA [K01981]
  127948142: 5S ribosomal RNA [K01981]
  127948143: 5S ribosomal RNA [K01981]
  127948144: 5S ribosomal RNA [K01981]
  127948145: 5S ribosomal RNA [K01981]
  127948146: 5S ribosomal RNA [K01981]
  127948147: 5S ribosomal RNA [K01981]
  127948148: 5S ribosomal RNA [K01981]
  127948149: 5S ribosomal RNA [K01981]
  127948150: 5S ribosomal RNA [K01981]
  127948151: 5S ribosomal RNA [K01981]
  127948152: 5S ribosomal RNA [K01981]
  127948153: 5S ribosomal RNA [K01981]
  127948154: 5S ribosomal RNA [K01981]
  127948155: 5S ribosomal RNA [K01981]
  127948157: 5S ribosomal RNA [K01981]
  127948158: 5S ribosomal RNA [K01981]
  127948159: 5S ribosomal RNA [K01981]
  127948160: 5S ribosomal RNA [K01981]
  127948161: 5S ribosomal RNA [K01981]
  127948162: 5S ribosomal RNA [K01981]
  127948163: 5S ribosomal RNA [K01981]
  127948164: 5S ribosomal RNA [K01981]
  127948165: 5S ribosomal RNA [K01981]
  127948166: 5S ribosomal RNA [K01981]
  127948168: 5S ribosomal RNA [K01981]
  127948169: 5S ribosomal RNA [K01981]
  127948170: 5S ribosomal RNA [K01981]
  127948171: 5S ribosomal RNA [K01981]
  127948172: 5S ribosomal RNA [K01981]
  127948173: 5S ribosomal RNA [K01981]
  127948174: 5S ribosomal RNA [K01981]
  127948175: 5S ribosomal RNA [K01981]
  127948176: 5S ribosomal RNA [K01981]
  127948177: 5S ribosomal RNA [K01981]
  127948178: 5S ribosomal RNA [K01981]
  127948179: 5S ribosomal RNA [K01981]
  127948180: 5S ribosomal RNA [K01981]
  127948181: 5S ribosomal RNA [K01981]
  127948182: 5S ribosomal RNA [K01981]
  127948183: 5S ribosomal RNA [K01981]
  127948184: 5S ribosomal RNA [K01981]
  127948185: 5S ribosomal RNA [K01981]
  127948186: 5S ribosomal RNA [K01981]
  127948187: 5S ribosomal RNA [K01981]
  127948188: 5S ribosomal RNA [K01981]
  127948189: 5S ribosomal RNA [K01981]
  127948190: 5S ribosomal RNA [K01981]
  127948191: 5S ribosomal RNA [K01981]
  127948192: 5S ribosomal RNA [K01981]
  127948194: 5S ribosomal RNA [K01981]
  127948195: 5S ribosomal RNA [K01981]
  127948196: 5S ribosomal RNA [K01981]
  127948197: 5S ribosomal RNA [K01981]
  127948198: 5S ribosomal RNA [K01981]
  127948199: 5S ribosomal RNA [K01981]
  127948200: 5S ribosomal RNA [K01981]
  127948201: 5S ribosomal RNA [K01981]
  127948202: 5S ribosomal RNA [K01981]
  127948203: 5S ribosomal RNA [K01981]
  127948204: 5S ribosomal RNA [K01981]
  127948205: 5S ribosomal RNA [K01981]
  127948206: 5S ribosomal RNA [K01981]
  127948207: 5S ribosomal RNA [K01981]
  127948208: 5S ribosomal RNA [K01981]
  127948209: 5S ribosomal RNA [K01981]
  127948210: 5S ribosomal RNA [K01981]
  127948211: 5S ribosomal RNA [K01981]
  127948212: 5S ribosomal RNA [K01981]
  127948213: 5S ribosomal RNA [K01981]
  127948214: 5S ribosomal RNA [K01981]
  127948215: 5S ribosomal RNA [K01981]
  127948216: 5S ribosomal RNA [K01981]
  127948217: 5S ribosomal RNA [K01981]
  127948218: 5S ribosomal RNA [K01981]
  127948220: 5S ribosomal RNA [K01981]
  127948221: 5S ribosomal RNA [K01981]
  127948222: 5S ribosomal RNA [K01981]
  127948223: 5S ribosomal RNA [K01981]
  127948224: 5S ribosomal RNA [K01981]
  127948225: 5S ribosomal RNA [K01981]
  127948226: 5S ribosomal RNA [K01981]
  127948227: 5S ribosomal RNA [K01981]
  127948228: 5S ribosomal RNA [K01981]
  127948229: 5S ribosomal RNA [K01981]
  127948230: 5S ribosomal RNA [K01981]
  127948231: 5S ribosomal RNA [K01981]
  127948232: 5S ribosomal RNA [K01981]
  127948233: 5S ribosomal RNA [K01981]
  127948234: 5S ribosomal RNA [K01981]
  127948236: 5S ribosomal RNA [K01981]
  127948237: 5S ribosomal RNA [K01981]
  127948238: 5S ribosomal RNA [K01981]
  127948239: 5S ribosomal RNA [K01981]
  127948240: 5S ribosomal RNA [K01981]
  127948241: 5S ribosomal RNA [K01981]
  127948242: 5S ribosomal RNA [K01981]
  127948243: 5S ribosomal RNA [K01981]
  127948244: 5S ribosomal RNA [K01981]
  127948245: 5S ribosomal RNA [K01981]
  127948246: 5S ribosomal RNA [K01981]
  127948247: 5S ribosomal RNA [K01981]
  127948248: 5S ribosomal RNA [K01981]
  127948249: 5S ribosomal RNA [K01981]
  127948250: 5S ribosomal RNA [K01981]
  127948251: 5S ribosomal RNA [K01981]
  127948252: 5S ribosomal RNA [K01981]
  127948253: 5S ribosomal RNA [K01981]
  127948254: 5S ribosomal RNA [K01981]
  127948255: 5S ribosomal RNA [K01981]
  127948256: 5S ribosomal RNA [K01981]
  127948257: 5S ribosomal RNA [K01981]
  127948258: 5S ribosomal RNA [K01981]
  127948259: 5S ribosomal RNA [K01981]
  127948260: 5S ribosomal RNA [K01981]
  127948261: 5S ribosomal RNA [K01981]
  127948262: 5S ribosomal RNA [K01981]
  127948263: 5S ribosomal RNA [K01981]
  127948264: 5S ribosomal RNA [K01981]
  127948265: 5S ribosomal RNA [K01981]
  127948266: 5S ribosomal RNA [K01981]
  127948267: 5S ribosomal RNA [K01981]
  127948268: 5S ribosomal RNA [K01981]
  127948269: 5S ribosomal RNA [K01981]
  127948270: 5S ribosomal RNA [K01981]
  127948272: 5S ribosomal RNA [K01981]
  127948273: 5S ribosomal RNA [K01981]
  127948274: 5S ribosomal RNA [K01981]
  127948275: 5S ribosomal RNA [K01981]
  127948276: 5S ribosomal RNA [K01981]
  127948277: 5S ribosomal RNA [K01981]
  127948278: 5S ribosomal RNA [K01981]
  127948279: 5S ribosomal RNA [K01981]
  127948280: 5S ribosomal RNA [K01981]
  127948281: 5S ribosomal RNA [K01981]
  127948282: 5S ribosomal RNA [K01981]
  127948283: 5S ribosomal RNA [K01981]
  127948284: 5S ribosomal RNA [K01981]
  127948285: 5S ribosomal RNA [K01981]
  127948286: 5S ribosomal RNA [K01981]
  127948287: 5S ribosomal RNA [K01981]
  127948288: 5S ribosomal RNA [K01981]
  127948289: 5S ribosomal RNA [K01981]
  127948290: 5S ribosomal RNA [K01981]
  127948291: 5S ribosomal RNA [K01981]
  127948292: 5S ribosomal RNA [K01981]
  127948293: 5S ribosomal RNA [K01981]
  127948294: 5S ribosomal RNA [K01981]
  127948295: 5S ribosomal RNA [K01981]
  127948296: 5S ribosomal RNA [K01981]
  127948297: 5S ribosomal RNA [K01981]
  127948298: 5S ribosomal RNA [K01981]
  127948299: 5S ribosomal RNA [K01981]
  127948300: 5S ribosomal RNA [K01981]
  127948301: 5S ribosomal RNA [K01981]
  127948302: 5S ribosomal RNA [K01981]
  127948303: 5S ribosomal RNA [K01981]
  127948304: 5S ribosomal RNA [K01981]
  127948305: 5S ribosomal RNA [K01981]
  127948306: 5S ribosomal RNA [K01981]
  127948308: 5S ribosomal RNA [K01981]
  127948309: 5S ribosomal RNA [K01981]
  127953955: 5S ribosomal RNA [K01981]
  127957217: 5S ribosomal RNA [K01981]
  127957497: 5S ribosomal RNA [K01981]
  127958065: 5S ribosomal RNA [K01981]
  127958671: 5S ribosomal RNA [K01981]
  127959252: 5S ribosomal RNA [K01981]
  127959783: 5S ribosomal RNA [K01981]
  127960382: 5S ribosomal RNA [K01981]
  127961283: 5S ribosomal RNA [K01981]
  127961871: 5S ribosomal RNA [K01981]
  127962390: 5S ribosomal RNA [K01981]
  127963029: 5S ribosomal RNA [K01981]
  127963286: 5S ribosomal RNA [K01981]
  127963547: 5S ribosomal RNA [K01981]
  127964129: 5S ribosomal RNA [K01981]
  127964553: 5S ribosomal RNA [K01981]
  127964602: 5S ribosomal RNA [K01981]
  127964665: 5S ribosomal RNA [K01981]
  127964713: 5S ribosomal RNA [K01981]
  127964767: 5S ribosomal RNA [K01981]
  127964814: 5S ribosomal RNA [K01981]
  127964858: 5S ribosomal RNA [K01981]
  127964891: 5S ribosomal RNA [K01981]
  127964915: 5S ribosomal RNA [K01981]
  127964928: 5S ribosomal RNA [K01981]
  127964980: 5S ribosomal RNA [K01981]
  127965044: 5S ribosomal RNA [K01981]
  127965104: 5S ribosomal RNA [K01981]
  127965151: 5S ribosomal RNA [K01981]
  127965189: 5S ribosomal RNA [K01981]
  127965240: 5S ribosomal RNA [K01981]
  127965281: 5S ribosomal RNA [K01981]
  127965338: 5S ribosomal RNA [K01981]
  127965387: 5S ribosomal RNA [K01981]
  127965423: 5S ribosomal RNA [K01981]
  127965463: 5S ribosomal RNA [K01981]
  127965522: 5S ribosomal RNA [K01981]
  127965581: 5S ribosomal RNA [K01981]
  127965615: 5S ribosomal RNA [K01981]
  127965616: 5S ribosomal RNA [K01981]
  127965617: 5S ribosomal RNA [K01981]
  127965618: 5S ribosomal RNA [K01981]
  127965619: 5S ribosomal RNA [K01981]
  127965621: 5S ribosomal RNA [K01981]
  127965622: 5S ribosomal RNA [K01981]
  127965623: 5S ribosomal RNA [K01981]
  127965624: 5S ribosomal RNA [K01981]
  127965625: 5S ribosomal RNA [K01981]
  127965626: 5S ribosomal RNA [K01981]
  127965627: 5S ribosomal RNA [K01981]
  127965628: 5S ribosomal RNA [K01981]
  127965629: 5S ribosomal RNA [K01981]
  127965630: 5S ribosomal RNA [K01981]
  127965632: 5S ribosomal RNA [K01981]
  127965633: 5S ribosomal RNA [K01981]
  127965634: 5S ribosomal RNA [K01981]
  127965635: 5S ribosomal RNA [K01981]
  127965636: 5S ribosomal RNA [K01981]
  127965637: 5S ribosomal RNA [K01981]
  127965638: 5S ribosomal RNA [K01981]
  127965639: 5S ribosomal RNA [K01981]
  127965640: 5S ribosomal RNA [K01981]
  127965641: 5S ribosomal RNA [K01981]
  127965643: 5S ribosomal RNA [K01981]
  127965644: 5S ribosomal RNA [K01981]
  127965645: 5S ribosomal RNA [K01981]
  127965646: 5S ribosomal RNA [K01981]
  127965647: 5S ribosomal RNA [K01981]
  127965648: 5S ribosomal RNA [K01981]
  127965649: 5S ribosomal RNA [K01981]
  127965650: 5S ribosomal RNA [K01981]
  127965651: 5S ribosomal RNA [K01981]
  127965652: 5S ribosomal RNA [K01981]
  127965653: 5S ribosomal RNA [K01981]
  127965654: 5S ribosomal RNA [K01981]
  127965655: 5S ribosomal RNA [K01981]
  127965656: 5S ribosomal RNA [K01981]
  127965657: 5S ribosomal RNA [K01981]
  127965658: 5S ribosomal RNA [K01981]
  127965659: 5S ribosomal RNA [K01981]
  127965660: 5S ribosomal RNA [K01981]
  127965661: 5S ribosomal RNA [K01981]
  127965662: 5S ribosomal RNA [K01981]
  127965663: 5S ribosomal RNA [K01981]
  127965665: 5S ribosomal RNA [K01981]
  127965666: 5S ribosomal RNA [K01981]
  127965667: 5S ribosomal RNA [K01981]
  127965668: 5S ribosomal RNA [K01981]
  127965669: 5S ribosomal RNA [K01981]
  127965670: 5S ribosomal RNA [K01981]
  127965671: 5S ribosomal RNA [K01981]
  127965672: 5S ribosomal RNA [K01981]
  127965673: 5S ribosomal RNA [K01981]
  127965674: 5S ribosomal RNA [K01981]
  127965676: 5S ribosomal RNA [K01981]
  127965677: 5S ribosomal RNA [K01981]
  127965678: 5S ribosomal RNA [K01981]
  127965679: 5S ribosomal RNA [K01981]
  127965680: 5S ribosomal RNA [K01981]
  127965681: 5S ribosomal RNA [K01981]
  127965682: 5S ribosomal RNA [K01981]
  127965683: 5S ribosomal RNA [K01981]
  127965684: 5S ribosomal RNA [K01981]
  127965685: 5S ribosomal RNA [K01981]
  127965687: 5S ribosomal RNA [K01981]
  127965688: 5S ribosomal RNA [K01981]
  127965689: 5S ribosomal RNA [K01981]
  127965690: 5S ribosomal RNA [K01981]
  127965691: 5S ribosomal RNA [K01981]
  127965692: 5S ribosomal RNA [K01981]
  127965693: 5S ribosomal RNA [K01981]
  127965694: 5S ribosomal RNA [K01981]
  127965695: 5S ribosomal RNA [K01981]
  127965696: 5S ribosomal RNA [K01981]
  127965698: 5S ribosomal RNA [K01981]
  127965699: 5S ribosomal RNA [K01981]
  127965700: 5S ribosomal RNA [K01981]
  127965701: 5S ribosomal RNA [K01981]
  127965702: 5S ribosomal RNA [K01981]
  127965703: 5S ribosomal RNA [K01981]
  127965704: 5S ribosomal RNA [K01981]
  127965705: 5S ribosomal RNA [K01981]
  127965706: 5S ribosomal RNA [K01981]
  127965707: 5S ribosomal RNA [K01981]
  127965709: 5S ribosomal RNA [K01981]
  127965710: 5S ribosomal RNA [K01981]
  127965711: 5S ribosomal RNA [K01981]
  127965712: 5S ribosomal RNA [K01981]
  127965713: 5S ribosomal RNA [K01981]
  127965714: 5S ribosomal RNA [K01981]
  127965715: 5S ribosomal RNA [K01981]
  127965716: 5S ribosomal RNA [K01981]
  127965717: 5S ribosomal RNA [K01981]
  127965718: 5S ribosomal RNA [K01981]
  127965720: 5S ribosomal RNA [K01981]
  127965721: 5S ribosomal RNA [K01981]
  127965722: 5S ribosomal RNA [K01981]
  127965723: 5S ribosomal RNA [K01981]
  127965724: 5S ribosomal RNA [K01981]
  127965725: 5S ribosomal RNA [K01981]
  127965726: 5S ribosomal RNA [K01981]
  127965727: 5S ribosomal RNA [K01981]
  127965728: 5S ribosomal RNA [K01981]
  127965729: 5S ribosomal RNA [K01981]
  127965731: 5S ribosomal RNA [K01981]
  127965732: 5S ribosomal RNA [K01981]
  127965733: 5S ribosomal RNA [K01981]
  127965737: 5S ribosomal RNA [K01981]
  127965744: 5S ribosomal RNA [K01981]
  127965756: 5S ribosomal RNA [K01981]
  127965758: 5S ribosomal RNA [K01981]
  127965759: 5S ribosomal RNA [K01981]
  127965760: 5S ribosomal RNA [K01981]
  127965761: 5S ribosomal RNA [K01981]
  127965762: 5S ribosomal RNA [K01981]
  127965764: 5S ribosomal RNA [K01981]
  127965765: 5S ribosomal RNA [K01981]
  127965766: 5S ribosomal RNA [K01981]
  127965767: 5S ribosomal RNA [K01981]
  127965768: 5S ribosomal RNA [K01981]
  127965769: 5S ribosomal RNA [K01981]
  127965770: 5S ribosomal RNA [K01981]
  127965771: 5S ribosomal RNA [K01981]
  127965772: 5S ribosomal RNA [K01981]
  127965773: 5S ribosomal RNA [K01981]
  127965774: 5S ribosomal RNA [K01981]
  127965775: 5S ribosomal RNA [K01981]
  127965776: 5S ribosomal RNA [K01981]
  127965777: 5S ribosomal RNA [K01981]
  127965778: 5S ribosomal RNA [K01981]
  127965779: 5S ribosomal RNA [K01981]
  127965780: 5S ribosomal RNA [K01981]
  127965781: 5S ribosomal RNA [K01981]
  127965782: 5S ribosomal RNA [K01981]
  127965783: 5S ribosomal RNA [K01981]
  127965784: 5S ribosomal RNA [K01981]
  127965786: 5S ribosomal RNA [K01981]
  127965792: 5S ribosomal RNA [K01981]
  127965793: 5S ribosomal RNA [K01981]
  127965794: 5S ribosomal RNA [K01981]
  127965795: 5S ribosomal RNA [K01981]
  127965797: 5S ribosomal RNA [K01981]
  127965798: 5S ribosomal RNA [K01981]
  127965799: 5S ribosomal RNA [K01981]
  127965800: 5S ribosomal RNA [K01981]
  127965801: 5S ribosomal RNA [K01981]
  127965802: 5S ribosomal RNA [K01981]
  127965851: 5S ribosomal RNA [K01981]
  127965908: 5S ribosomal RNA [K01981]
  127965957: 5S ribosomal RNA [K01981]
  127966007: 5S ribosomal RNA [K01981]
  127966055: 5S ribosomal RNA [K01981]
  127966074: 5S ribosomal RNA [K01981]
  127966108: 5S ribosomal RNA [K01981]
  127966169: 5S ribosomal RNA [K01981]
  127966219: 5S ribosomal RNA [K01981]
  127966917: 5S ribosomal RNA [K01981]
  127966918: 5S ribosomal RNA [K01981]
  127966919: 5S ribosomal RNA [K01981]
  127966920: 5S ribosomal RNA [K01981]
  127966927: 5S ribosomal RNA [K01981]
  127966928: 5S ribosomal RNA [K01981]
  127966929: 5S ribosomal RNA [K01981]
  127966930: 5S ribosomal RNA [K01981]
  127966931: 5S ribosomal RNA [K01981]
  127966932: 5S ribosomal RNA [K01981]
  127966933: 5S ribosomal RNA [K01981]
  127966934: 5S ribosomal RNA [K01981]
  127966935: 5S ribosomal RNA [K01981]
  127966936: 5S ribosomal RNA [K01981]
  127966937: 5S ribosomal RNA [K01981]
  127966938: 5S ribosomal RNA [K01981]
  127966939: 5S ribosomal RNA [K01981]
  127966940: 5S ribosomal RNA [K01981]
  127966941: 5S ribosomal RNA [K01981]
  127966942: 5S ribosomal RNA [K01981]
  127966943: 5S ribosomal RNA [K01981]
  127966944: 5S ribosomal RNA [K01981]
  127966945: 5S ribosomal RNA [K01981]
  127966946: 5S ribosomal RNA [K01981]
  127966947: 5S ribosomal RNA [K01981]
  127966949: 5S ribosomal RNA [K01981]
  127966950: 5S ribosomal RNA [K01981]
  127966951: 5S ribosomal RNA [K01981]
  127966952: 5S ribosomal RNA [K01981]
  127966953: 5S ribosomal RNA [K01981]
  127966954: 5S ribosomal RNA [K01981]
  127966955: 5S ribosomal RNA [K01981]
  127966956: 5S ribosomal RNA [K01981]
  127966957: 5S ribosomal RNA [K01981]
  127966958: 5S ribosomal RNA [K01981]
  127966959: 5S ribosomal RNA [K01981]
  127966960: 5S ribosomal RNA [K01981]
  127966961: 5S ribosomal RNA [K01981]
  127966962: 5S ribosomal RNA [K01981]
